EMBL GEMs Nocardia donostiensis W9944: genome-scale metabolic model of Nocardia donostiensis W9944
Built automatically with CarveMe from the RefSeq genome (Machado et al. 2018, PMID 30192979).

The model has 1361 reactions, 1011 metabolites and 774 genes. Metabolites by compartment: cytosol 782, periplasm 115, extracellular space 114.
The model file names no subsystems; reactions are grouped by the subsystem or pathway that their identifiers have in BiGG, VMH, KEGG or MetaCyc, so a group may be only a fragment of its pathway.

Subsystems (reactions, genes):
- Exchange and demand reactions: 115, 0
- Cofactor and Prosthetic Group Biosynthesis: 112, 97
- Cell Envelope Biosynthesis: 105, 43
- Glycerophospholipid metabolism: 102, 23
- Transport, Inner Membrane: 94, 30
- Nucleotide Salvage Pathway: 76, 52
- Transport: 69, 37
- Alternate Carbon Metabolism: 55, 56
- Membrane Lipid Metabolism: 50, 33
- Arginine and proline metabolism: 36, 37
- Transport, extracellular: 28, 19
- Transport, Outer Membrane Porin: 22, 0
- Glycolysis / Gluconeogenesis: 21, 31
- Purine and Pyrimidine Biosynthesis: 20, 23
- Reactions with no subsystem: 20, 15
- Inorganic Ion Transport and Metabolism: 20, 11
- Tyrosine, Tryptophan, and Phenylalanine Metabolism: 19, 20
- Methionine Metabolism: 16, 11
- Folate Metabolism: 16, 13
- Valine, leucine, and isoleucine metabolism: 14, 14
- Histidine metabolism: 14, 19
- Oxidative Phosphorylation: 14, 27
- Citric Acid Cycle: 13, 19
- Threonine and Lysine Metabolism: 13, 18
- Fatty Acid Metabolism: 13, 8
- Pyruvate metabolism: 12, 18
- Carbohydrates and related molecules: 12, 7
- Membrane Metabolism: 12, 6
- Cysteine Metabolism: 9, 15
- Aromatic Compound degradation: 9, 5
- Glycine and Serine Metabolism: 9, 11
- Pentose phosphate pathway: 8, 8
- Anaplerotic Reactions: 8, 8
- Tyrosine metabolism: 7, 5
- Aromatic Compounds Degradation, B Ketoadipate pathway: 7, 5
- Alanine and Aspartate Metabolism: 7, 13
- Phosphate and sulfur: 7, 1
- Vitamins and Cofactor Biosynthesis: 6, 4
- Lysine metabolism: 6, 6
- Fatty acid activation: 6, 8
- Lipids: 5, 5
- Redox Metabolism: 5, 10
- Transport, Outer Membrane: 5, 1
- 4 hydroxyphenylacetate catabolism: 4, 2
- TCA cycle: 4, 7
- Sulfur metabolism: 4, 3
- Methylglyoxal Metabolism: 4, 7
- Polyprenyl Metabolism: 4, 1
- Glutamate metabolism: 4, 7
- Nitrogen metabolism: 4, 4
- Fatty Acid Degradation: 3, 10
- Butanoate metabolism: 3, 4
- Nucleotide Metabolism: 3, 3
- Murein Recycling: 3, 2
- Amino Acid Metabolism: 3, 5
- Glycine, serine and threonine metabolism: 3, 5
- Pyrimidine metabolism: 3, 1
- Valine, leucine and isoleucine degradation: 3, 4
- Membrane bioenergetics: 3, 1
- Central Metabolism: 3, 4
- Glyoxylate Metabolism: 3, 3
- Murein Biosynthesis: 3, 4
- Propanoate metabolism: 2, 9
- Purine synthesis: 2, 1
- Thiamine metabolism: 2, 2
- Glycerolipid metabolism: 2, 2
- Other Amino Acid Metabolism: 2, 2
- Alternate Carbon and Nitrogen source, Amines and Polyamines Metabolism: 2, 3
- Starch and sucrose metabolism: 2, 2
- Purine metabolism: 2, 1
- Folate biosynthesis: 2, 0
- Riboflavin metabolism: 2, 1
- Fructose and mannose metabolism: 2, 1
- Glucan Metabolism: 2, 1
- Glyoxylate and dicarboxylate metabolism: 2, 3
- Putative Transporters: 2, 0
- Channel-type facilitator: 2, 4
- Mannitol Metabolism: 2, 1
- Sugar Metabolism: 2, 1
- Biomass and maintenance functions: 2, 4
- Gluconeogenesis: 2, 3
- Phenylalanine metabolism: 2, 1
- Energy Metabolism: 2, 2
- Cofactor Metabolism: 2, 2
- Benzoate degradation: 1, 2
- Aminosugars metabolism: 1, 1
- Transport of unknown mechanism: 1, 0
- IMP Biosynthesis: 1, 3
- Ubiquinone Biosynthesis: 1, 1
- Starch metabolism: 1, 1
- Cellulose Metabolism: 1, 0
- Transport, ABC system: 1, 3
- UTP/CTP de novo Synthesis: 1, 1
- Methane metabolism: 1, 2
- Photosynthesis: 1, 0
- Respiratory chain: 1, 2
- Galactose metabolism: 1, 0
- One carbon pool by folate: 1, 1
- Glycogen Metabolism: 1, 1
- Calvin cycle/Pentose phosphate pathway: 1, 1
- Glycine, serine, alanine, and threonine metabolism: 1, 1
- Citrate cycle (TCA cycle): 1, 0
- Laminarine Metabolism: 1, 1
- Inositol phosphate metabolism: 1, 1
- 1 2 Propanediol Catabolism: 1, 1
- Inositol Metabolism: 1, 1
- Nicotinate and nicotinamide metabolism: 1, 1
- Other: 1, 0
- NAD Metabolism: 1, 0
- Nitrite metabolism: 1, 1
- Photorespiration/Glyoxylate Degredation: 1, 0
- Respiration: 1, 1
- CoA Biosynthesis: 1, 1
- Vitamin B6 metabolism: 1, 1
- Pyridoxine Metabolism: 1, 1
- Nucleotides: 1, 2
- Oxidoreduction of electron transfer metabolites: 1, 1
- Cofactor and Prosthetic Group Metabolism: 1, 3
- Tryptophan metabolism: 1, 3
- Aromatic Compounds Degradation, Toluene Pathway: 1, 0

Biomass reaction Biomass reaction: 0.000215957 10-Formyltetrahydrofolate + 0.497466 L-Alanine + 0.000215957 S-Adenosyl-L-methionine + 0.286451 L-Arginine + 0.233442 L-Asparagine + 0.233442 L-Aspartate + 52.4155 ATP + 0.00504062 Calcium + 0.00504062 Chloride + 0.000557809 Coenzyme A + 9.68419e-05 Co2+ + 0.129292 CTP + 0.000686609 Cu2+ + 0.0886878 L-Cysteine + 0.0253397 DATP + 0.0261638 DCTP + 0.0261638 DGTP + 0.0253397 DTTP + 0.000215957 Flavin adenine dinucleotide oxidized + 0.00650293 Fe2+ + 0.00756142 Fe3+ + 0.254849 L-Glutamine + 0.254849 L-Glutamate + 0.59329 Glycine + 0.208303 GTP + 47.0666 H2O + 0.0917461 L-Histidine + 0.281354 L-Isoleucine + 0.189029 Potassium + 0.436303 L-Leucine + 0.332324 L-Lysine + 0.148832 L-Methionine + 0.00840103 Magnesium + 0.000215957 5,10-Methylenetetrahydrofolate + 0.000669178 Mn2+ + 9.68419e-05 Menaquinol 8 + 0.00177318 Nicotinamide adenine dinucleotide + 0.000432883 Nicotinamide adenine dinucleotide phosphate + 0.179414 L-Phenylalanine + 0.214074 L-Proline + 0.000215957 Pyridoxal 5'-phosphate + 0.000215957 Riboflavin + 0.208977 L-Serine + 0.004201 Sulfate + 0.000215957 5,6,7,8-Tetrahydrofolate + 0.000215957 Thiamine diphosphate + 0.245675 L-Threonine + 0.0550478 L-Tryptophan + 0.133541 L-Tyrosine + 0.0968419 Undecaprenyl-diphospho-N-acetylmuramoyl-(N-acetylglucosamine)-L-ala-D-glu-meso-2,6-diaminopimeloyl-D-ala-D-ala + 0.139553 UTP + 0.409798 L-Valine + 0.000330231 Zinc => 52.2462 ADP + 52.2462 H+ + 52.242 Phosphate + 0.749462 Diphosphate